Heparan sulfate biosynthesis in Strigops habroptila

Class: Glycan metabolism. Proteins placed by automatic annotation (unreviewed entries).

Member: [heparan sulfate]-glucosamine N-sulfotransferase (EC 2.8.2.8). Genes: NDST1 (A0A672U291)
  alpha-D-glucosaminyl-[heparan sulfate](n) + 3'-phosphoadenylyl sulfate = N-sulfo-alpha-D-glucosaminyl-[heparan sulfate](n) + adenosine 3',5'-bisphosphate + 2 H(+) [RHEA:21980]
Member: protein xylosyltransferase (EC 2.4.2.26). Genes: XYLT2 (A0A672UQ01), XYLT1 (A0A672VCQ6)
  L-seryl-[protein] + UDP-alpha-D-xylose = 3-O-(beta-D-xylosyl)-L-seryl-[protein] + UDP + H(+) [RHEA:50192]
Other members. Genes: NDST3 (A0A672THX1), NDST4 (A0A672TLD7), NDST2 (A0A672VBK1)
